Butanoate metabolism - Corynebacterium urealyticum DSM 7111
KEGG pathway cua00650
Organism: Corynebacterium urealyticum DSM 7111 (Prokaryotes > Bacteria > Actinomycetota > Corynebacterium)
Derived from the reference map by orthology, which does not show that the pathway is active here.
Class: Metabolism > Carbohydrate metabolism

[Reactions]
* Acetyl-CoA <=> Acetoacetyl-CoA. 2 Acetyl-CoA <=> CoA + Acetoacetyl-CoA (R00238, EC 2.3.1.9). Catalysed by acetyl-CoA C-acetyltransferase: fadA2 (CU7111_0517), fadA1 (CU7111_0186), fadA3 (CU7111_1116).
* Succinate semialdehyde => Succinate. Succinate semialdehyde + NAD+ + H2O <=> Succinate + NADH + H+ (R00713, EC 1.2.1.16). Catalysed by succinate-semialdehyde dehydrogenase / glutarate-semialdehyde dehydrogenase: CU7111_1459, CU7111_1693, CU7111_0573.
* Succinate semialdehyde => Succinate. Succinate semialdehyde + NADP+ + H2O <=> Succinate + NADPH + H+ (R00714, EC 1.2.1.16, 1.2.1.79). Catalysed by succinate-semialdehyde dehydrogenase / glutarate-semialdehyde dehydrogenase: CU7111_1459, CU7111_1693, CU7111_0573.
* Succinate <=> Fumarate. Quinone + Succinate <=> Hydroquinone + Fumarate (R02164, EC 1.3.5.1). Catalysed by succinate dehydrogenase flavoprotein subunit: sdhA (CU7111_0207); succinate dehydrogenase iron-sulfur subunit: sdhB (CU7111_0208); succinate dehydrogenase cytochrome b subunit: sdhC (CU7111_0206).
* Pyruvate => (S)-2-Acetolactate. (S)-2-Acetolactate + CO2 <=> 2 Pyruvate (R00226, EC 2.2.1.6). Catalysed by acetolactate synthase I/II/III large subunit: ilvB (CU7111_0738); acetolactate synthase I/III small subunit: ilvN (CU7111_0739).
* Crotonoyl-CoA <=> (S)-3-Hydroxybutanoyl-CoA. (S)-3-Hydroxybutanoyl-CoA <=> Crotonoyl-CoA + H2O (R03026, EC 4.2.1.17). Catalysed by enoyl-CoA hydratase: echA3 (CU7111_1534); 3-hydroxyacyl-CoA dehydrogenase / enoyl-CoA hydratase / 3-hydroxybutyryl-CoA epimerase: fadB1 (CU7111_0185).
* (S)-3-Hydroxybutanoyl-CoA <=> Acetoacetyl-CoA. (S)-3-Hydroxybutanoyl-CoA + NAD+ <=> Acetoacetyl-CoA + NADH + H+ (R01975, EC 1.1.1.35). Catalysed by 3-hydroxyacyl-CoA dehydrogenase / enoyl-CoA hydratase / 3-hydroxybutyryl-CoA epimerase: fadB1.
* (S)-3-Hydroxybutanoyl-CoA <=> Acetoacetyl-CoA. (S)-3-Hydroxybutanoyl-CoA + NADP+ <=> Acetoacetyl-CoA + NADPH + H+ (R01976, EC 1.1.1.157). Catalysed by 3-hydroxybutyryl-CoA dehydrogenase: fadB2 (CU7111_1327), CU7111_0577.
* (S)-3-Hydroxybutanoyl-CoA <=> (R)-3-Hydroxybutanoyl-CoA (R03276, EC 5.1.2.3). Catalysed by 3-hydroxyacyl-CoA dehydrogenase / enoyl-CoA hydratase / 3-hydroxybutyryl-CoA epimerase: fadB1.
* Succinyl-CoA <=> Succinate. Succinyl-CoA + Acetate <=> Acetyl-CoA + Succinate (R10343, EC 2.8.3.18). Catalysed by succinyl-CoA:acetate CoA-transferase: cat (CU7111_1546).
